Protoheme biosynthesis in Dimargaris cristalligena

Class: Porphyrin-containing compound metabolism. Proteins placed by automatic annotation (unreviewed entries).

Sub-pathway: protoheme from protoporphyrin-IX
Step 1 of 1: protoporphyrin ferrochelatase (EC 4.98.1.1). Genes: BJ085DRAFT_31254 (A0A4V1J461)
  heme b + 2 H(+) = protoporphyrin IX + Fe(2+) [RHEA:22584]
